Thiamine metabolism in Gemmiger formicilis ERR2221191
Subsystem of AGORA2 Gemmiger formicilis ERR2221191, a genome-scale metabolic model of Gemmiger formicilis ERR2221191, version 2.01. It holds 8 reactions and 9 genes.
Reactions are grouped by the subsystem they have in other AGORA2 strains.

1. 4-amino-5-hydroxymethyl-2-methylpyrimidine synthetase
   5-amino-1-(5-phospho-D-ribosyl)imidazole + H2O -> 4-Amino-5-hydroxymethyl-2-methylpyrimidine + glycolaldehyde + 0.5 O2 + phosphate  (cytoplasm)
   Genes: ERR2221191.contigs.RAST.CDS.1725

2. hydroxymethylpyrimidine kinase (ATP), EC 2.7.1.49
   4-Amino-5-hydroxymethyl-2-methylpyrimidine + ATP -> 4-Amino-2-methyl-5-phosphomethylpyrimidine + ADP + H+  (cytoplasm)
   Genes: ERR2221191.contigs.RAST.CDS.1726

3. phosphomethylpyrimidine kinase, EC 2.7.4.7
   4-Amino-2-methyl-5-phosphomethylpyrimidine + ATP -> 2-Methyl-4-amino-5-hydroxymethylpyrimidine diphosphate + ADP  (cytoplasm)
   Genes: ERR2221191.contigs.RAST.CDS.1726

4. thiamine-phosphate diphosphorylase, EC 2.5.1.3
   2-Methyl-4-amino-5-hydroxymethylpyrimidine diphosphate + 4-Methyl-5-(2-phosphoethyl)-thiazole + H+ -> Diphosphate + Thiamin monophosphate  (cytoplasm)
   Genes: ERR2221191.contigs.RAST.CDS.1727

5. 4-amino-2-methyl-5-phosphomethylpyrimidine synthetase
   5-amino-1-(5-phospho-D-ribosyl)imidazole + H2O + NAD+ -> 4-Amino-2-methyl-5-phosphomethylpyrimidine + 2 Formate + 3 H+ + NADH  (cytoplasm)

6. hydroxyethylthiazole kinase, EC 2.7.1.50
   4-Methyl-5-(2-hydroxyethyl)-thiazole + ATP -> 4-Methyl-5-(2-phosphoethyl)-thiazole + ADP + H+  (cytoplasm)
   Genes: ERR2221191.contigs.RAST.CDS.1728

7. thiazole phosphate synthesis
   ATP + L-cysteine + 1-deoxy-D-xylulose 5-phosphate + L-tyrosine -> 4-Hydroxy-benzyl alcohol + 4-Methyl-5-(2-phosphoethyl)-thiazole + L-alanine + AMP + CO2 + H2O + H+ + Diphosphate  (cytoplasm)
   Genes: (ERR2221191.contigs.RAST.CDS.1754 or ERR2221191.contigs.RAST.CDS.225 or ERR2221191.contigs.RAST.CDS.1586 or ERR2221191.contigs.RAST.CDS.2707) and unknown genes

8. Thiamin Pyrophosphokinase (Ec 2.7.6.2)
   ATP + Thiamin -> AMP + H+ + Thiamine diphosphate  (cytoplasm)
   Genes: ERR2221191.contigs.RAST.CDS.3128